# Penicillin and cephalosporin biosynthesis - Pseudonocardia autotrophica
KEGG pathway paut00311
Organism: Pseudonocardia autotrophica (Prokaryotes > Bacteria > Actinomycetota > Pseudonocardia)
The steps and any description are KEGG's general ones. This genome's genes are matched to them by orthology.
Class: Metabolism > Biosynthesis of other secondary metabolites

Penicillins (Penams) and cephalosporins (cephems) are beta-lactam antibiotics containing 6-aminopenicillanate (6-APA) and 7-aminocephalosporanate (7-ACA) nuclei, respectively. 6-APA and 7-ACA are key intermediates for a variety of semisynthetic penicillin and cephalosporin derivatives. Penicillins are produced only by fungi, while cephalosporins (including cephamycins) are produced by fungi and bacteria. Both antibiotics are synthesized from L-2-aminoadipate, L-cysteine and L-valine through a common pathway. It starts with the condensation of these three amino acids by the non-ribosomal peptide synthetase to form the tripeptide delta-(L-2-aminoadipyl)-L-cysteinyl-D-valine (ACV). The linear ACV tripeptide is then converted to bicyclic isopenicillin N by isopenicillin N synthase, in which the beta-lactam ring is formed. Isopenicillin N is the branch point of penicillin and cephalosporin pathways.

Reactions:
  Cephalosporin C => (7R)-7-(5-Carboxy-5-oxopentanoyl)aminocephalosporinate. Cephalosporin C + H2O + Oxygen <=> (7R)-7-(5-Carboxy-5-oxopentanoyl)aminocephalosporinate + Ammonia + Hydrogen peroxide (R07400, EC 1.4.3.3). Catalysed by D-amino-acid oxidase: Pdca_60840.
  Penicillin => 6-Aminopenicillanate. Penicillin + H2O <=> Carboxylate + 6-Aminopenicillanate (R02170, EC 3.5.1.11). Catalysed by penicillin G amidase: Pdca_50290.
  Penicillin => Penicilloic acid. Penicillin + H2O <=> Penicilloic acid (R06363, EC 3.5.2.6). Catalysed by beta-lactamase class A: Pdca_07880.
